# Homologous recombination - Brachybacterium saurashtrense
KEGG pathway bsau03440
Organism: Brachybacterium saurashtrense (Prokaryotes > Bacteria > Actinomycetota > Brachybacterium)
Derived from the reference map by orthology, which does not show that the pathway is active here.
Class: Genetic Information Processing > Replication and repair

## Genes
DWV08_07220: single-stranded DNA-binding protein [K03111]
DWV08_13855: single-stranded DNA-binding protein [K03111]
DWV08_13950: DNA replication/repair protein RecF [K03629]
DWV08_05960: DNA repair protein RecO [K03584]
DWV08_11895: recombination protein RecR [K06187]
recA (DWV08_02540): recombinase RecA [K03553]
DWV08_04465: Holliday junction branch migration protein RuvA [K03550]
DWV08_04470: Holliday junction branch migration DNA helicase RuvB [K03551; EC 5.6.2.4]
DWV08_04460: crossover junction endodeoxyribonuclease RuvC [K01159; EC 3.1.21.10]
DWV08_06645: ATP-dependent DNA helicase RecG [K03655; EC 5.6.2.4]
DWV08_00045: ATPase [K03655; EC 5.6.2.4]
DWV08_16660: ATPase [K03655; EC 5.6.2.4]
DWV08_02765: DNA polymerase III subunit alpha [K02337; EC 2.7.7.7]
DWV08_13945: DNA polymerase III subunit beta [K02338; EC 2.7.7.7]
DWV08_11910: DNA polymerase III subunit gamma and tau [K02343; EC 2.7.7.7]
holA (DWV08_06100): DNA polymerase III subunit delta [K02340; EC 2.7.7.7]
DWV08_10755: DNA polymerase III subunit delta' [K02341; EC 2.7.7.7]
DWV08_04600: DEDD exnuclease domain-containing protein [K02342; EC 2.7.7.7]
DWV08_01620: DNA polymerase III subunit epsilon [K02342; EC 2.7.7.7]
DWV08_05560: primosomal protein N' [K04066; EC 5.6.2.4]
